# Histidine metabolism - Sedimentibacter sp. zth1
KEGG pathway sedz00340
Organism: Sedimentibacter sp. zth1 (Prokaryotes > Bacteria > other Bacillota > Sedimentibacter)
Genes are placed on KEGG's reference pathway by orthology. The organism may not use every step.
Class: Metabolism > Amino acid metabolism

Histidine degradation, histidine => N-formiminoglutamate => glutamate (module M00045, complete in this genome):
1) L-Histidine => Urocanate. L-Histidine <=> Urocanate + Ammonia (R01168, EC 4.3.1.3). Catalysed by histidine ammonia-lyase: hutH (JYG23_07140).
2) Urocanate => 4-Imidazolone-5-propanoate. 4-Imidazolone-5-propanoate <=> Urocanate + H2O (R02914, EC 4.2.1.49). Catalysed by urocanate hydratase: JYG23_06490.
3) 4-Imidazolone-5-propanoate => N-Formimino-L-glutamate. 4-Imidazolone-5-propanoate + H2O <=> N-Formimino-L-glutamate (R02288, EC 3.5.2.7). Catalysed by imidazolonepropionase: JYG23_06480.
4) N-Formimino-L-glutamate => N-Formyl-L-glutamate. Reaction R02286. No gene is listed for this step.
5) N-Formyl-L-glutamate => L-Glutamate. Reaction R00525. No gene is listed for this step.
Alternative to steps 4-5: N-Formimino-L-glutamate <=> L-Glutamate. 5-Formiminotetrahydrofolate + L-Glutamate <=> Tetrahydrofolate + N-Formimino-L-glutamate (R02287, EC 2.1.2.5). Catalysed by glutamate formiminotransferase / 5-formyltetrahydrofolate cyclo-ligase: ftcD (JYG23_06485).

Further reactions:
L-Histidinol phosphate => L-Histidinol. L-Histidinol phosphate + H2O <=> L-Histidinol + Orthophosphate (R03013, EC 3.1.3.15). Catalysed by histidinol-phosphatase (PHP family): JYG23_09490.
Imidazole-4-acetaldehyde => Imidazole-4-acetate. Imidazole-4-acetaldehyde + NAD+ + H2O <=> Imidazole-4-acetate + NADH + H+ (R04065, EC 1.2.1.3). Catalysed by aldehyde dehydrogenase (NAD+): JYG23_12695.

Modules complete in this genome:
Histidine degradation, histidine => N-formiminoglutamate => glutamate (M00045)
